Biotin biosynthesis in Marinospirillum alkaliphilum DSM 21637

Class: Cofactor biosynthesis. Proteins placed by automatic annotation (unreviewed entries).

Sub-pathway: 7,8-diaminononanoate from 8-amino-7-oxononanoate (SAM route)
Step 1 of 1: adenosylmethionine--8-amino-7-oxononanoate transaminase (EC 2.6.1.62). Genes: bioA (SAMN02745752_00070, A0A1K1TCN6)
  (8S)-8-amino-7-oxononanoate + S-adenosyl-L-methionine = S-adenosyl-4-methylsulfanyl-2-oxobutanoate + (7R,8S)-7,8-diammoniononanoate [RHEA:16861]

Sub-pathway: biotin from 7,8-diaminononanoate
Step 1 of 2: dethiobiotin synthase (EC 6.3.3.3). Genes: bioD (SAMN02745752_02483, A0A1K1YZ20)
  (7R,8S)-7,8-diammoniononanoate + CO2 + ATP = (4R,5S)-dethiobiotin + ADP + phosphate + 3 H(+) [RHEA:15805]
Step 2 of 2: biotin synthase (EC 2.8.1.6). Genes: bioB (SAMN02745752_02487, A0A1K1YZ01)
  (4R,5S)-dethiobiotin + (sulfur carrier)-SH + 2 reduced [2Fe-2S]-[ferredoxin] + 2 S-adenosyl-L-methionine = (sulfur carrier)-H + biotin + 2 5'-deoxyadenosine + 2 L-methionine + 2 oxidized [2Fe-2S]-[ferredoxin] [RHEA:22060]

Not placed at a step:
Member: malonyl-[acyl-carrier protein] O-methyltransferase (EC 2.1.1.197). Genes: bioC (SAMN02745752_02484, A0A1K1YYV5)
  malonyl-[ACP] + S-adenosyl-L-methionine = malonyl-[ACP] methyl ester + S-adenosyl-L-homocysteine [RHEA:17105]
Member: 8-amino-7-oxononanoate synthase (EC 2.3.1.47). Genes: bioF (SAMN02745752_02486, A0A1K1Z0R1)
  6-carboxyhexanoyl-[ACP] + L-alanine + H(+) = (8S)-8-amino-7-oxononanoate + holo-[ACP] + CO2 [RHEA:42288]
